Central Metabolism in Acetobacter cibinongensis 4H 1
Subsystem of EMBL GEMs Acetobacter cibinongensis 4H 1, a genome-scale metabolic model of Acetobacter cibinongensis 4H 1. It holds 5 reactions and 5 genes.
The model file names no subsystems; reactions are grouped by the subsystem or pathway that their identifiers have in BiGG, VMH, KEGG or MetaCyc, so a group may be only a fragment of its pathway.

reaction | equation | compartment | EC | gene rule | PMID
G3PD: Glycerol-3-phosphate dehydrogenase (FAD) | Flavin adenine dinucleotide oxidized + Glycerol 3-phosphate -> Dihydroxyacetone phosphate + Flavin adenine dinucleotide reduced | cytosol | 1.1.99.5 | WP_048839204.1 | -
GHBDHy: Gamma-hydroxybutyrate dehydrogenase (NADPH) | H+ + Nicotinamide adenine dinucleotide phosphate - reduced + Succinic semialdehyde <-> Gamma-hydroxybutyrate + Nicotinamide adenine dinucleotide phosphate | cytosol | 1.1.1.-, 1.1.1. | WP_048838737.1 | -
INS2D: Inositol 2-dehydrogenase | Myo-Inositol + Nicotinamide adenine dinucleotide -> H+ + Nicotinamide adenine dinucleotide - reduced + 2-Inosose | cytosol | 1.1.1.18 | WP_048837184.1 | -
POR: Pyruvate synthase | Coenzyme A + Pyruvate + Ferredoxin (oxidized form 4:2) -> Acetyl-CoA + CO2 + H+ + Ferredoxin (reduced form 4:2) | cytosol | - | WP_048837112.1 | -
PPDK: Pyruvate,phosphate dikinase. | ATP + Phosphate + Pyruvate -> AMP + H+ + Phosphoenolpyruvate + Diphosphate | cytosol | 2.7.9.1 | WP_048838003.1 | -

Genes: WP_048839204.1, WP_048838737.1, WP_048837184.1, WP_048837112.1, WP_048838003.1